Organism: Cohnella lupini. Proteins placed by automatic annotation (unreviewed entries).

Sub-pathway: phosphatidylethanolamine from CDP-diacylglycerol
Step 2 of 2: phosphatidylserine decarboxylase (EC 4.1.1.65). Genes: psd (DFP95_11111, A0A3D9I613)
  a 1,2-diacyl-sn-glycero-3-phospho-L-serine + H(+) = a 1,2-diacyl-sn-glycero-3-phosphoethanolamine + CO2 [RHEA:20828]

Pathway: phosphatidylethanolamine biosynthesis (phospholipid metabolism) in Cohnella lupini.
